Nucleotide interconversion in uncultured Clostridium sp ERR1022467
Subsystem of AGORA2 uncultured Clostridium sp ERR1022467, a genome-scale metabolic model of uncultured Clostridium sp ERR1022467, version 2.01. It holds 64 reactions and 86 genes.

- 2,3-cyclic UMP(1-) + H2O → 3-UMP(2-) + H+ in the cytosol. 2,3-Cyclic UMP 3-nucleotidohydrolase (EC 3.1.4.16), encoded by uncultured_Clostridium_sp_ERR1022467.RAST.CDS.6564.
- 2,3-Cyclic CMP + H2O → 3-cmp + H+ in the cytosol. 2,3-Cyclic CMP 3-nucleotidohydrolase (EC 3.1.4.16), encoded by uncultured_Clostridium_sp_ERR1022467.RAST.CDS.6564.
- 2,3-Cyclic AMP + H2O → 3-AMP(2-) + H+ in the cytosol. 2,3-Cyclic AMP 3-nucleotidohydrolase (EC 3.1.4.16), encoded by uncultured_Clostridium_sp_ERR1022467.RAST.CDS.6564.
- 2,3-Cyclic GMP + H2O → 3-GMP + H+ in the cytosol. 2,3-Cyclic GMP 3-nucleotidohydrolase (EC 3.1.4.16), encoded by uncultured_Clostridium_sp_ERR1022467.RAST.CDS.6564.
- AMP + ATP ⇌ 2 ADP in the cytosol. Adenylate Kinase (EC 2.7.4.3), encoded by uncultured_Clostridium_sp_ERR1022467.RAST.CDS.3806 or uncultured_Clostridium_sp_ERR1022467.RAST.CDS.4986.
- ATP → 3,5-cyclic AMP(1-) + Diphosphate in the cytosol. Adenylate Cyclase (EC 4.6.1.1), encoded by uncultured_Clostridium_sp_ERR1022467.RAST.CDS.6805.
- ADPribose + H2O → AMP + 2 H+ + alpha-D-Ribose 5-phosphate in the cytosol. ADPribose Diphosphatase (EC 3.6.1.13), encoded by uncultured_Clostridium_sp_ERR1022467.RAST.CDS.593 or uncultured_Clostridium_sp_ERR1022467.RAST.CDS.6120 or uncultured_Clostridium_sp_ERR1022467.RAST.CDS.4896.
- P(1),P(4)-bis(5-adenosyl) tetraphosphate(4-) + H2O → AMP + ATP + 2 H+ in the cytosol. Ap4A Hydrolase, Asymmetrically (EC 3.6.1.17), encoded by uncultured_Clostridium_sp_ERR1022467.RAST.CDS.2358.
- H2O + adenosine 3,5-bismonophosphate(4-) → AMP + phosphate in the cytosol. 3, 5-Bisphosphate Nucleotidase (EC 3.1.3.7, 3.1.3.97), no gene assigned.
- ATP + Ammonium + UTP → ADP + CTP + 2 H+ + phosphate in the cytosol. CTP Synthase (NH3) (EC 6.3.4.2), encoded by uncultured_Clostridium_sp_ERR1022467.RAST.CDS.1968 or uncultured_Clostridium_sp_ERR1022467.RAST.CDS.6379.
- CTP + H2O → CMP + H+ + Diphosphate in the cytosol. Nucleoside triphosphate pyrophosphorylase (ctp) (EC 3.6.1.65, 3.6.1.8, 3.6.1.9), encoded by uncultured_Clostridium_sp_ERR1022467.RAST.CDS.3195.
- CTP + Reduced thioredoxin → dCTP + H2O + Oxidized thioredoxin in the cytosol. ribonucleoside-triphosphate reductase (CTP) (EC 1.17.4.2), encoded by uncultured_Clostridium_sp_ERR1022467.RAST.CDS.5628 or uncultured_Clostridium_sp_ERR1022467.RAST.CDS.2335 or uncultured_Clostridium_sp_ERR1022467.RAST.CDS.3166.
- ATP + Cytidine → ADP + CMP + H+ in the cytosol. ATPcytidine 5-Phosphotransferase (EC 2.7.1.213, 2.7.1.48), encoded by uncultured_Clostridium_sp_ERR1022467.RAST.CDS.195 or uncultured_Clostridium_sp_ERR1022467.RAST.CDS.7373.
- Cytidine + GTP → CMP + GDP + H+ in the cytosol. cytidine kinase (GTP) (EC 2.7.1.213, 2.7.1.48), encoded by uncultured_Clostridium_sp_ERR1022467.RAST.CDS.7373 or uncultured_Clostridium_sp_ERR1022467.RAST.CDS.195.
- Cytidine + ITP(3-) → CMP + H+ + IDP(3-) in the cytosol. ITPcytidine 5-phosphotransferase (EC 2.7.4.14), encoded by uncultured_Clostridium_sp_ERR1022467.RAST.CDS.195 or uncultured_Clostridium_sp_ERR1022467.RAST.CDS.7373.
- Cytidine + UTP → CMP + H+ + UDP in the cytosol. UTPcytidine 5-phosphotransferase (EC 2.7.1.48), encoded by uncultured_Clostridium_sp_ERR1022467.RAST.CDS.195 or uncultured_Clostridium_sp_ERR1022467.RAST.CDS.7373.
- ATP + CMP ⇌ ADP + CDP in the cytosol. Cytidylate Kinase (CMP) (EC 2.7.4.14, 2.7.4.25), encoded by uncultured_Clostridium_sp_ERR1022467.RAST.CDS.2379 or uncultured_Clostridium_sp_ERR1022467.RAST.CDS.452 or uncultured_Clostridium_sp_ERR1022467.RAST.CDS.367 or uncultured_Clostridium_sp_ERR1022467.RAST.CDS.70 or uncultured_Clostridium_sp_ERR1022467.RAST.CDS.1164 or uncultured_Clostridium_sp_ERR1022467.RAST.CDS.8355 or uncultured_Clostridium_sp_ERR1022467.RAST.CDS.2891.
- CDP + Reduced thioredoxin → dCDP + H2O + Oxidized thioredoxin in the cytosol. Ribonucleoside-Diphosphate Reductase (CDP) (EC 1.17.4.1), encoded by uncultured_Clostridium_sp_ERR1022467.RAST.CDS.5006 or uncultured_Clostridium_sp_ERR1022467.RAST.CDS.5005.
- ATP + dCMP ⇌ ADP + dCDP in the cytosol. Cytidylate Kinase (dCMP) (EC 2.7.4.13, 2.7.4.14, 2.7.4.25), encoded by uncultured_Clostridium_sp_ERR1022467.RAST.CDS.452 or uncultured_Clostridium_sp_ERR1022467.RAST.CDS.2379 or uncultured_Clostridium_sp_ERR1022467.RAST.CDS.367 or uncultured_Clostridium_sp_ERR1022467.RAST.CDS.70 or uncultured_Clostridium_sp_ERR1022467.RAST.CDS.1164 or uncultured_Clostridium_sp_ERR1022467.RAST.CDS.8355 or uncultured_Clostridium_sp_ERR1022467.RAST.CDS.2891.
- ATP + Deoxyuridine → ADP + dUMP + H+ in the cytosol. Deoxyuridine Kinase (ATP:Deoxyuridine) (EC 2.7.1.145, 2.7.1.21), encoded by uncultured_Clostridium_sp_ERR1022467.RAST.CDS.6382 or uncultured_Clostridium_sp_ERR1022467.RAST.CDS.2985.
- dUMP + 5,10-Methylenetetrahydrofolate → 7,8-Dihydrofolate + dTMP in the cytosol. Thymidylate Synthase (EC 2.1.1.45), encoded by uncultured_Clostridium_sp_ERR1022467.RAST.CDS.154 or uncultured_Clostridium_sp_ERR1022467.RAST.CDS.3512.
- ATP + dTMP → ADP + dTDP in the cytosol. DTMP Kinase (EC 2.7.4.12, 2.7.4.13, 2.7.4.9), encoded by uncultured_Clostridium_sp_ERR1022467.RAST.CDS.4387.
- ATP + dTDP ⇌ ADP + dTTP in the cytosol. Nucleoside-Diphosphate Kinase (ATP:dTDP) (EC 2.7.4.6), no gene assigned.
- dTTP + H2O → dTMP + H+ + Diphosphate in the cytosol. Nucleoside triphosphate pyrophosphorylase (dttp) (EC 3.6.1.19), encoded by uncultured_Clostridium_sp_ERR1022467.RAST.CDS.3195.
- ATP + dUMP ⇌ ADP + dUDP in the cytosol. ATP:dUMP Phosphotransferase (EC 3.2.1.18), encoded by uncultured_Clostridium_sp_ERR1022467.RAST.CDS.4387.
- Deoxyuridine + phosphate ⇌ 2-Deoxy-D-ribose 1-phosphate + uracil in the cytosol. Deoxyuridine Phosphorylase (EC 2.4.2.1, 2.4.2.2, 2.4.2.3, 2.4.2.4), encoded by uncultured_Clostridium_sp_ERR1022467.RAST.CDS.4882 or (uncultured_Clostridium_sp_ERR1022467.RAST.CDS.1999 or uncultured_Clostridium_sp_ERR1022467.RAST.CDS.3180 or uncultured_Clostridium_sp_ERR1022467.RAST.CDS.7657 or uncultured_Clostridium_sp_ERR1022467.RAST.CDS.193 or uncultured_Clostridium_sp_ERR1022467.RAST.CDS.4776).
- AMP + H2O → Adenosine + phosphate in the cytosol. 5-Nucleotidase (AMP) (EC 3.1.3.5), encoded by uncultured_Clostridium_sp_ERR1022467.RAST.CDS.1626 or uncultured_Clostridium_sp_ERR1022467.RAST.CDS.6996 or uncultured_Clostridium_sp_ERR1022467.RAST.CDS.5594.
- Adenosine + phosphate ⇌ Adenine + alpha-D-Ribose 1-phosphate in the cytosol. Purine-Nucleoside Phosphorylase (Adenosine) (EC 2.4.2.1), encoded by uncultured_Clostridium_sp_ERR1022467.RAST.CDS.3180 or uncultured_Clostridium_sp_ERR1022467.RAST.CDS.1999 or uncultured_Clostridium_sp_ERR1022467.RAST.CDS.4776 or uncultured_Clostridium_sp_ERR1022467.RAST.CDS.193 or uncultured_Clostridium_sp_ERR1022467.RAST.CDS.7657.
- Adenine + H2O + H+ → Hypoxanthine + Ammonium in the cytosol. adenine deaminase (EC 3.5.4.2), encoded by uncultured_Clostridium_sp_ERR1022467.RAST.CDS.6530 or uncultured_Clostridium_sp_ERR1022467.RAST.CDS.311 or uncultured_Clostridium_sp_ERR1022467.RAST.CDS.6529 or uncultured_Clostridium_sp_ERR1022467.RAST.CDS.6274.
- H2O + Hypoxanthine + NAD+ → H+ + NADH + Xanthine in the cytosol. hypoxanthine dehydrogenase (EC 1.17.1.4), encoded by (uncultured_Clostridium_sp_ERR1022467.RAST.CDS.8389 or uncultured_Clostridium_sp_ERR1022467.RAST.CDS.3934 or uncultured_Clostridium_sp_ERR1022467.RAST.CDS.8017 or uncultured_Clostridium_sp_ERR1022467.RAST.CDS.8393) or (uncultured_Clostridium_sp_ERR1022467.RAST.CDS.8394 or uncultured_Clostridium_sp_ERR1022467.RAST.CDS.3935 or uncultured_Clostridium_sp_ERR1022467.RAST.CDS.8390) or (uncultured_Clostridium_sp_ERR1022467.RAST.CDS.3936 or uncultured_Clostridium_sp_ERR1022467.RAST.CDS.8017 or uncultured_Clostridium_sp_ERR1022467.RAST.CDS.3940 or uncultured_Clostridium_sp_ERR1022467.RAST.CDS.8395).
- phosphate + xanthosine ⇌ alpha-D-Ribose 1-phosphate + Xanthine in the cytosol. Purine-Nucleoside Phosphorylase (Xanthosine) (EC 2.4.2.-, 2.4.2.1), encoded by uncultured_Clostridium_sp_ERR1022467.RAST.CDS.3180 or uncultured_Clostridium_sp_ERR1022467.RAST.CDS.1999 or uncultured_Clostridium_sp_ERR1022467.RAST.CDS.193 or uncultured_Clostridium_sp_ERR1022467.RAST.CDS.4776 or uncultured_Clostridium_sp_ERR1022467.RAST.CDS.7657.
- GTP + H2O → GDP + H+ + phosphate in the cytosol. nucleoside-triphosphatase (GTP) (EC 3.6.1.15, 3.6.1.5, 3.6.5.1), encoded by (uncultured_Clostridium_sp_ERR1022467.RAST.CDS.7926 or uncultured_Clostridium_sp_ERR1022467.RAST.CDS.2859) or uncultured_Clostridium_sp_ERR1022467.RAST.CDS.5660.
- dITP(4-) + H2O → 2-deoxyinosine 5-phosphate(2-) + H+ + Diphosphate in the cytosol. Nucleoside Triphosphate Pyrophosphorylase (dITP) (EC 3.6.1.-, 3.6.1.66), encoded by uncultured_Clostridium_sp_ERR1022467.RAST.CDS.1167 or uncultured_Clostridium_sp_ERR1022467.RAST.CDS.5157.
- H2O + XTP → H+ + Diphosphate + Xanthosine 5-phosphate in the cytosol. Nucleoside Triphosphate Pyrophosphorylase (XTP) (EC 3.6.1.19), encoded by uncultured_Clostridium_sp_ERR1022467.RAST.CDS.1167 or uncultured_Clostridium_sp_ERR1022467.RAST.CDS.5157.
- ATP + L-glutamine + H2O + Xanthosine 5-phosphate → AMP + L-glutamate + GMP + 2 H+ + Diphosphate in the cytosol. GMP Synthase (EC 6.3.5.2), encoded by (uncultured_Clostridium_sp_ERR1022467.RAST.CDS.5144 or uncultured_Clostridium_sp_ERR1022467.RAST.CDS.1833) or (uncultured_Clostridium_sp_ERR1022467.RAST.CDS.1833 or uncultured_Clostridium_sp_ERR1022467.RAST.CDS.5144).
- ATP + GMP ⇌ ADP + GDP in the cytosol. Guanylate Kinase (GMP:ATP) (EC 2.7.4.8), encoded by uncultured_Clostridium_sp_ERR1022467.RAST.CDS.720 or (uncultured_Clostridium_sp_ERR1022467.RAST.CDS.7915 or uncultured_Clostridium_sp_ERR1022467.RAST.CDS.2959).
- dATP + GMP ⇌ dADP + GDP in the cytosol. guanylate kinase (GMPdATP) (EC 2.7.4.8), encoded by uncultured_Clostridium_sp_ERR1022467.RAST.CDS.7915 or uncultured_Clostridium_sp_ERR1022467.RAST.CDS.2959.
- ATP + dAMP(2-) ⇌ ADP + dADP in the cytosol. ATP:AMP Phosphotransferase Ec:2.7.4.11, encoded by uncultured_Clostridium_sp_ERR1022467.RAST.CDS.4986 or uncultured_Clostridium_sp_ERR1022467.RAST.CDS.3806.
- GMP + H2O → Guanosine + phosphate in the cytosol. 5-Nucleotidase (GMP) (EC 3.1.3.5), encoded by (uncultured_Clostridium_sp_ERR1022467.RAST.CDS.7430 or uncultured_Clostridium_sp_ERR1022467.RAST.CDS.4028) or (uncultured_Clostridium_sp_ERR1022467.RAST.CDS.5594 or uncultured_Clostridium_sp_ERR1022467.RAST.CDS.1626 or uncultured_Clostridium_sp_ERR1022467.RAST.CDS.6996).
- H2O + Xanthosine 5-phosphate → phosphate + xanthosine in the cytosol. 5-Nucleotidase (XMP) (EC 3.1.3.5), encoded by (uncultured_Clostridium_sp_ERR1022467.RAST.CDS.6996 or uncultured_Clostridium_sp_ERR1022467.RAST.CDS.1626 or uncultured_Clostridium_sp_ERR1022467.RAST.CDS.5594) or (uncultured_Clostridium_sp_ERR1022467.RAST.CDS.7430 or uncultured_Clostridium_sp_ERR1022467.RAST.CDS.4028).
- ATP + H2O → AMP + H+ + Diphosphate in the cytosol. Nucleoside triphosphate pyrophosphorylase (atp) (EC 3.6.1.8, 3.6.1.9), encoded by uncultured_Clostridium_sp_ERR1022467.RAST.CDS.3195.
- H2O + UTP → H+ + Diphosphate + UMP in the cytosol. Nucleoside triphosphate pyrophosphorylase (utp) (EC 3.6.1.8, 3.6.1.9), encoded by uncultured_Clostridium_sp_ERR1022467.RAST.CDS.3195.
- ATP + UMP ⇌ ADP + UDP in the cytosol. UMP Kinase (EC 2.7.4.14, 2.7.4.22, 2.7.4.4), encoded by uncultured_Clostridium_sp_ERR1022467.RAST.CDS.2232 or uncultured_Clostridium_sp_ERR1022467.RAST.CDS.7965.
- H2O + ITP(3-) → H+ + IMP + Diphosphate in the cytosol. Nucleoside Triphosphate Pyrophosphorylase (ITP) (EC 3.6.1.-, 3.6.1.8, 3.6.1.9), encoded by uncultured_Clostridium_sp_ERR1022467.RAST.CDS.5157 or uncultured_Clostridium_sp_ERR1022467.RAST.CDS.1167.
- L-aspartate + GTP + IMP → N6-(1,2-Dicarboxyethyl)-AMP + GDP + 2 H+ + phosphate in the cytosol. Adenylosuccinate Synthase (EC 6.3.4.4), encoded by uncultured_Clostridium_sp_ERR1022467.RAST.CDS.3209 or uncultured_Clostridium_sp_ERR1022467.RAST.CDS.4 or uncultured_Clostridium_sp_ERR1022467.RAST.CDS.557 or uncultured_Clostridium_sp_ERR1022467.RAST.CDS.156.
- H2O + IMP + NAD+ → H+ + NADH + Xanthosine 5-phosphate in the cytosol. IMP Dehydrogenase (EC 1.1.1.205), encoded by uncultured_Clostridium_sp_ERR1022467.RAST.CDS.5143 or uncultured_Clostridium_sp_ERR1022467.RAST.CDS.1333.
- H2O + Guanosine 3,5-bis(diphosphate) → GDP + Diphosphate in the cytosol. guanosine-3,5-bis(diphosphate) 3-diphosphatase (EC 3.1.7.2), encoded by uncultured_Clostridium_sp_ERR1022467.RAST.CDS.4721 or uncultured_Clostridium_sp_ERR1022467.RAST.CDS.2088.
- ATP + Pseudouridine ⇌ ADP + H+ + Pseudouridine 5-phosphate in the cytosol. ATP:pseudouridine 5-phosphotransferase, encoded by uncultured_Clostridium_sp_ERR1022467.RAST.CDS.4766.
- ADP + Reduced thioredoxin → dADP + H2O + Oxidized thioredoxin in the cytosol. Ribonucleoside-Diphosphate Reductase (ADP) (EC 1.17.4.1), encoded by uncultured_Clostridium_sp_ERR1022467.RAST.CDS.5006 or uncultured_Clostridium_sp_ERR1022467.RAST.CDS.5005.
- GDP + Reduced thioredoxin → dGDP + H2O + Oxidized thioredoxin in the cytosol. Ribonucleoside-Diphosphate Reductase (GDP) (EC 1.17.4.1), encoded by uncultured_Clostridium_sp_ERR1022467.RAST.CDS.5006 or uncultured_Clostridium_sp_ERR1022467.RAST.CDS.5005 or (uncultured_Clostridium_sp_ERR1022467.RAST.CDS.741 or uncultured_Clostridium_sp_ERR1022467.RAST.CDS.245 or uncultured_Clostridium_sp_ERR1022467.RAST.CDS.7405 or uncultured_Clostridium_sp_ERR1022467.RAST.CDS.3479 or uncultured_Clostridium_sp_ERR1022467.RAST.CDS.6149 or uncultured_Clostridium_sp_ERR1022467.RAST.CDS.241 or uncultured_Clostridium_sp_ERR1022467.RAST.CDS.2031).
- ATP + dGMP ⇌ ADP + dGDP in the cytosol. Deoxyguanylate Kinase (dGMP:ATP) (EC 2.7.4.12, 2.7.4.13, 2.7.4.8), encoded by uncultured_Clostridium_sp_ERR1022467.RAST.CDS.7915 or uncultured_Clostridium_sp_ERR1022467.RAST.CDS.2959.
- Reduced thioredoxin + UDP → dUDP + H2O + Oxidized thioredoxin in the cytosol. Ribonucleoside-Diphosphate Reductase (UDP) (EC 1.17.4.1), encoded by uncultured_Clostridium_sp_ERR1022467.RAST.CDS.5006 or uncultured_Clostridium_sp_ERR1022467.RAST.CDS.5005.
- ATP + Reduced thioredoxin → dATP + H2O + Oxidized thioredoxin in the cytosol. ribonucleoside-triphosphate reductase (ATP) (EC 1.17.4.2), encoded by uncultured_Clostridium_sp_ERR1022467.RAST.CDS.3166 or uncultured_Clostridium_sp_ERR1022467.RAST.CDS.2335 or uncultured_Clostridium_sp_ERR1022467.RAST.CDS.5628.
- GTP + Reduced thioredoxin → dGTP + H2O + Oxidized thioredoxin in the cytosol. ribonucleoside-triphosphate reductase (GTP) (EC 1.17.4.2), encoded by uncultured_Clostridium_sp_ERR1022467.RAST.CDS.5628 or uncultured_Clostridium_sp_ERR1022467.RAST.CDS.3166 or uncultured_Clostridium_sp_ERR1022467.RAST.CDS.2335.
- dGTP + H2O → dGMP + H+ + Diphosphate in the cytosol. Nucleoside triphosphate pyrophosphorylase (dgtp) (EC 3.6.1.-, 3.6.1.19, 3.6.1.9), encoded by uncultured_Clostridium_sp_ERR1022467.RAST.CDS.3195.
- dGMP + H2O → Deoxyguanosine + phosphate in the cytosol. 5-Nucleotidase (dGMP) (EC 3.1.3.5, 3.1.3.89), encoded by (uncultured_Clostridium_sp_ERR1022467.RAST.CDS.1626 or uncultured_Clostridium_sp_ERR1022467.RAST.CDS.6996 or uncultured_Clostridium_sp_ERR1022467.RAST.CDS.5594) or (uncultured_Clostridium_sp_ERR1022467.RAST.CDS.4028 or uncultured_Clostridium_sp_ERR1022467.RAST.CDS.7430).
- ATP + Deoxyguanosine → ADP + dGMP + H+ in the cytosol. ATP:Deoxyguanosine 5-Phosphotransferase (EC 2.7.1.113), encoded by uncultured_Clostridium_sp_ERR1022467.RAST.CDS.7402 and uncultured_Clostridium_sp_ERR1022467.RAST.CDS.7402.
- dGTP + H2O → Deoxyguanosine + triphosphate(5-) in the cytosol. Nucleoside triphosphate tripolyhydrolase (EC 3.1.5.1), encoded by uncultured_Clostridium_sp_ERR1022467.RAST.CDS.8408.
- AMP + triphosphate(5-) ⇌ ADP + Diphosphate in the cytosol. adenylate kinase (Inorganic triphosphate) (EC 2.7.4.3), encoded by uncultured_Clostridium_sp_ERR1022467.RAST.CDS.3806 or uncultured_Clostridium_sp_ERR1022467.RAST.CDS.4986.
- Reduced thioredoxin + UTP → dUTP + H2O + Oxidized thioredoxin in the cytosol. ribonucleoside-triphosphate reductase (UTP) (EC 1.17.4.2), encoded by uncultured_Clostridium_sp_ERR1022467.RAST.CDS.5628 or uncultured_Clostridium_sp_ERR1022467.RAST.CDS.3166 or uncultured_Clostridium_sp_ERR1022467.RAST.CDS.2335.
- ATP + Thymidine → ADP + dTMP + H+ in the cytosol. Thymidine Kinase (ATP:Thymidine) (EC 2.7.1.145, 2.7.1.21), encoded by uncultured_Clostridium_sp_ERR1022467.RAST.CDS.2985 or uncultured_Clostridium_sp_ERR1022467.RAST.CDS.6382.
- 2-deoxyadenosine + H2O + H+ → Deoxyinosine + Ammonium in the cytosol. Deoxyadenosine Deaminase (EC 3.5.4.4), encoded by uncultured_Clostridium_sp_ERR1022467.RAST.CDS.190.
- ATP + 2-deoxyadenosine → ADP + dAMP(2-) + H+ in the cytosol. Deoxyadenosine Kinase (EC 2.7.1.145, 2.7.1.74, 2.7.1.76), encoded by uncultured_Clostridium_sp_ERR1022467.RAST.CDS.7402 and uncultured_Clostridium_sp_ERR1022467.RAST.CDS.7402.
- dAMP(2-) + H2O → 2-deoxyadenosine + phosphate in the cytosol. 5-Nucleotidase (dAMP) (EC 3.1.3.5, 3.1.3.89), encoded by (uncultured_Clostridium_sp_ERR1022467.RAST.CDS.7430 or uncultured_Clostridium_sp_ERR1022467.RAST.CDS.4028) or (uncultured_Clostridium_sp_ERR1022467.RAST.CDS.6996 or uncultured_Clostridium_sp_ERR1022467.RAST.CDS.1626 or uncultured_Clostridium_sp_ERR1022467.RAST.CDS.5594).